EMBL GEMs Arsenicibacter rosenii SM 1: Murein Recycling
Organism: Arsenicibacter rosenii SM 1
31 reactions and 17 genes.
The model file names no subsystems; reactions are grouped by the subsystem or pathway that their identifiers have in BiGG, VMH, KEGG or MetaCyc, so a group may be only a fragment of its pathway.

reaction | equation | compartment | EC | gene rule | PMID
ALAALAD: D-alanine-D-alanine dipeptidase | D-Alanyl-D-alanine + H2O → 2 D-Alanine | cytosol | 3.4.13.22 | WP_083422058.1 | -
MDDEP3pp: Murein D,D-endopeptidase (murein5px4p) (periplasm) | H2O + Two disacharide linked murein units, pentapeptide crosslinked tetrapeptide (A2pm->D-ala) (middle of chain) → Two linked disacharide pentapeptide and tetrapeptide murein units (uncrosslinked, middle of chain) | periplasm | - | WP_071502488.1 | -
MDDEP4pp: Murein D,D-endopeptidase (murein4px4px4p) (periplasm) | H2O + Three disacharide linked murein units (tetrapeptide crosslinked tetrapeptide (A2pm->D-ala) & tetrapeptide corsslinked tetrapeptide (A2pm->D-ala)) (middle of chain) → Three disacharide linked murein units (tetrapeptide crosslinked tetrapeptide (A2pm->D-ala), one uncrosslinked tetrapaptide) (middle of chain) | periplasm | - | WP_071502488.1 | -
MLTGY4pp: Murein lytic transglycosylase (murein4px4p4p) (periplasm) | Three disacharide linked murein units (tetrapeptide crosslinked tetrapeptide (A2pm->D-ala), one uncrosslinked tetrapaptide) (middle of chain) → N-Acetyl-D-glucosamine(anhydrous)N-Acetylmuramyl-tetrapeptide + Two disacharide linked murein units, tetrapeptide corsslinked tetrapeptide (A2pm->D-ala) (middle of chain) | periplasm | - | WP_071504393.1 | -
AGM4PApp: N-Acetyl-D-glucosamine(anhydrous)N-Acetylmuramyl-tetrapeptide amidase (periplasm) | N-Acetyl-D-glucosamine(anhydrous)N-Acetylmuramyl-tetrapeptide + H2O → L-alanine-D-glutamate-meso-2,6-diaminoheptanedioate-D-alanine + N-Acetyl-D-glucosamine(anhydrous)N-Acetylmuramic acid | periplasm | - | WP_071502319.1 or WP_083421996.1 | -
4PEPTabcpp: Tetrapeptide (LalaDgluMdapDala) transport via ABC system (periplasm) | ATP [cytosol] + H2O [cytosol] + L-alanine-D-glutamate-meso-2,6-diaminoheptanedioate-D-alanine [periplasm] → L-alanine-D-glutamate-meso-2,6-diaminoheptanedioate-D-alanine [cytosol] + ADP [cytosol] + H+ [cytosol] + Phosphate [cytosol] | several | - | - | -
4PCP: Tetrapeptide L,D-carboxypeptidase | L-alanine-D-glutamate-meso-2,6-diaminoheptanedioate-D-alanine + H2O → L-alanine-D-glutamate-meso-2,6-diaminoheptanedioate + D-Alanine | cytosol | - | WP_071502200.1 or WP_071502988.1 | -
UM3PL: UDP-N-acetylmuramate:L-alanyl-gamma-D-glutamyl-meso-diaminopimelate ligase | L-alanine-D-glutamate-meso-2,6-diaminoheptanedioate + ATP + UDP-N-acetylmuramate → ADP + H+ + Phosphate + UDP-N-acetylmuramoyl-L-alanyl-D-gamma-glutamyl-meso-2,6-diaminopimelate | cytosol | - | WP_071505210.1 | -
UM4PL: UDP-N-acetylmuramate:L-alanyl-gamma-D-glutamyl-meso-diaminopimelate-D-alanine ligase | L-alanine-D-glutamate-meso-2,6-diaminoheptanedioate-D-alanine + ATP + UDP-N-acetylmuramate → ADP + H+ + Phosphate + UDP-N-acetylmuramoyl-L-alanyl-D-gamma-glutamyl-meso-2,6-diaminopimelate-D-alanine | cytosol | - | WP_071505210.1 | -
UM4PCP: UDP-N-acetylmuramoyl-L-alanyl-D-gamma-glutamyl-meso-2,6-diaminopimelate-D-alanine L,D-carboxypeptidase | H2O + UDP-N-acetylmuramoyl-L-alanyl-D-gamma-glutamyl-meso-2,6-diaminopimelate-D-alanine → D-Alanine + UDP-N-acetylmuramoyl-L-alanyl-D-gamma-glutamyl-meso-2,6-diaminopimelate | cytosol | - | WP_071502200.1 or WP_071502988.1 | -
AGMt2pp: GlcNAc-anhMurNAc transport in via proton symport (periplasm) | N-Acetyl-D-glucosamine(anhydrous)N-Acetylmuramic acid [periplasm] + H+ [periplasm] → N-Acetyl-D-glucosamine(anhydrous)N-Acetylmuramic acid [cytosol] + H+ [cytosol] | several | - | - | -
AGMH: N-Acetyl-D-glucosamine(anhydrous)N-Acetylmuramyl beta -1,4-N-acetylglucosaminidase | N-Acetyl-D-glucosamine(anhydrous)N-Acetylmuramic acid + H2O → N-Acetyl-D-glucosamine + 1,6-anhydrous-N-Acetylmuramate | cytosol | - | WP_071506071.1 | -
ACGAMK: N-acetylglucosamine kinase | N-Acetyl-D-glucosamine + ATP → N-Acetyl-D-glucosamine 6-phosphate + ADP + H+ | cytosol | 2.7.1.59 | - | -
ANHMK: 1,6-anhydrous-N-Acetylmuramate kinase | 1,6-anhydrous-N-Acetylmuramate + ATP + H2O → N-acetylmuramate 6-phosphate + ADP + H+ | cytosol | - | WP_071504538.1 | -
AGM4Pt2pp: GlcNAc-anhMurNAc tetrapeptide transport in via proton symport (periplasm) | N-Acetyl-D-glucosamine(anhydrous)N-Acetylmuramyl-tetrapeptide [periplasm] + H+ [periplasm] → N-Acetyl-D-glucosamine(anhydrous)N-Acetylmuramyl-tetrapeptide [cytosol] + H+ [cytosol] | several | - | - | -
AGM4PA: N-Acetyl-D-glucosamine(anhydrous)N-Acetylmuramyl-tetrapeptide amidase | N-Acetyl-D-glucosamine(anhydrous)N-Acetylmuramyl-tetrapeptide + H2O → L-alanine-D-glutamate-meso-2,6-diaminoheptanedioate-D-alanine + N-Acetyl-D-glucosamine(anhydrous)N-Acetylmuramic acid | cytosol | - | WP_071502319.1 | -
AGM4PCP: N-Acetyl-D-glucosamine(anhydrous)N-Acetylmuramyl-tetrapeptide L,D-carboxypeptidase | N-Acetyl-D-glucosamine(anhydrous)N-Acetylmuramyl-tetrapeptide + H2O → D-Alanine + N-Acetyl-D-glucosamine(anhydrous)N-Acetylmuramyl-tripeptide | cytosol | - | WP_071502200.1 or WP_071502988.1 | -
AGM3PA: N-Acetyl-D-glucosamine(anhydrous)N-Acetylmuramyl-tripeptide amidase | N-Acetyl-D-glucosamine(anhydrous)N-Acetylmuramyl-tripeptide + H2O → L-alanine-D-glutamate-meso-2,6-diaminoheptanedioate + N-Acetyl-D-glucosamine(anhydrous)N-Acetylmuramic acid | cytosol | - | WP_071502319.1 | -
AGM3PH: N-Acetyl-D-glucosamine(anhydrous)N-Acetylmuramyl-tripeptide beta -1,4-N-acetylglucosaminidase | N-Acetyl-D-glucosamine(anhydrous)N-Acetylmuramyl-tripeptide + H2O → N-Acetyl-D-glucosamine + 1,6-anhydrous-N-Acetylmuramyl-tripeptide | cytosol | - | WP_071506071.1 | -
AM3PA: Anhydrous-N-Acetylmuramyl-tripeptide amidase | 1,6-anhydrous-N-Acetylmuramyl-tripeptide + H2O → L-alanine-D-glutamate-meso-2,6-diaminoheptanedioate + 1,6-anhydrous-N-Acetylmuramate | cytosol | - | WP_071502319.1 | -
AGM4PH: N-Acetyl-D-glucosamine(anhydrous)N-Acetylmuramyl-tetrapeptide beta -1,4-N-acetylglucosaminidase | N-Acetyl-D-glucosamine(anhydrous)N-Acetylmuramyl-tetrapeptide + H2O → N-Acetyl-D-glucosamine + 1,6-anhydrous-N-Acetylmuramyl-tetrapeptide | cytosol | - | WP_071506071.1 | -
AM4PA: Anhydrous-N-Acetylmuramyl-tetrapeptide amidase | 1,6-anhydrous-N-Acetylmuramyl-tetrapeptide + H2O → L-alanine-D-glutamate-meso-2,6-diaminoheptanedioate-D-alanine + 1,6-anhydrous-N-Acetylmuramate | cytosol | - | WP_071502319.1 | -
AM4PCP: Anhydrous-N-Acetylmuramyl-tetrapeptide L,D-carboxypeptidase | 1,6-anhydrous-N-Acetylmuramyl-tetrapeptide + H2O → D-Alanine + 1,6-anhydrous-N-Acetylmuramyl-tripeptide | cytosol | - | WP_071502200.1 or WP_071502988.1 | -
MDDEP1pp: Murein D,D-endopeptidase (murein4px4p) (periplasm) | H2O + Two disacharide linked murein units, tetrapeptide corsslinked tetrapeptide (A2pm->D-ala) (middle of chain) → Two linked disacharide tetrapeptide murein units (uncrosslinked, middle of chain) | periplasm | - | WP_071502488.1 | -
MLTGY1pp: Murein lytic transglycosylase (murein4p4p) (periplasm) | Two linked disacharide tetrapeptide murein units (uncrosslinked, middle of chain) → 2 N-Acetyl-D-glucosamine(anhydrous)N-Acetylmuramyl-tetrapeptide | periplasm | - | WP_071504393.1 | -
MLDEP2pp: Murein L,D-endopeptidase (murein5px3p) (periplasm) | H2O + Two disacharide linked murein units, pentapeptide corsslinked tripeptide (A2pm->A2pm) (middle of chain) → Two linked disacharide pentapeptide and tripeptide murein units (uncrosslinked, middle of chain) | periplasm | - | WP_071501623.1 or WP_071502267.1 or WP_071502480.1 or WP_071503081.1 or WP_071503206.1 or WP_071505623.1 or WP_083421847.1 | -
MLTGY2pp: Murein lytic transglycosylase (murein4p3p) (periplasm) | Two linked disacharide tetrapeptide and tripeptide murein units (uncrosslinked, middle of chain) → N-Acetyl-D-glucosamine(anhydrous)N-Acetylmuramyl-tripeptide + N-Acetyl-D-glucosamine(anhydrous)N-Acetylmuramyl-tetrapeptide | periplasm | - | WP_071504393.1 | -
AGM3PApp: N-Acetyl-D-glucosamine(anhydrous)N-Acetylmuramyl-tripeptide amidase (periplasm) | N-Acetyl-D-glucosamine(anhydrous)N-Acetylmuramyl-tripeptide + H2O → L-alanine-D-glutamate-meso-2,6-diaminoheptanedioate + N-Acetyl-D-glucosamine(anhydrous)N-Acetylmuramic acid | periplasm | - | WP_071502319.1 or WP_083421996.1 | -
3PEPTabcpp: Tripeptide (LalaDgluMdap) transport via ABC system (periplasm) | ATP [cytosol] + H2O [cytosol] + L-alanine-D-glutamate-meso-2,6-diaminoheptanedioate [periplasm] → L-alanine-D-glutamate-meso-2,6-diaminoheptanedioate [cytosol] + ADP [cytosol] + H+ [cytosol] + Phosphate [cytosol] | several | - | - | -
AGM3Pt2pp: GlcNAc-anhMurNAc tripeptide transport in via proton symport (periplasm) | N-Acetyl-D-glucosamine(anhydrous)N-Acetylmuramyl-tripeptide [periplasm] + H+ [periplasm] → N-Acetyl-D-glucosamine(anhydrous)N-Acetylmuramyl-tripeptide [cytosol] + H+ [cytosol] | several | - | - | -
MLTGY3pp: Murein lytic transglycosylase (murein3p3p) (periplasm) | Two linked disacharide tripeptide murein units (uncrosslinked, middle of chain) → 2 N-Acetyl-D-glucosamine(anhydrous)N-Acetylmuramyl-tripeptide | periplasm | - | WP_071504393.1 | -